A KEGG organism pathway
Organism: Bernardetia aquimarina (Prokaryotes > Bacteria > Bacteroidota > Bernardetia)
Projected from a reference pathway through KEGG orthologs, so not all of it need apply to this organism.
Only part of this genome's gene assignments is listed here.

## Reactions
  7,8-Dihydroneopterin => 6-(Hydroxymethyl)-7,8-dihydropterin. 7,8-Dihydroneopterin <=> Glycolaldehyde + 6-(Hydroxymethyl)-7,8-dihydropterin (R03504, EC 4.1.2.25). Catalysed by 7,8-dihydroneopterin aldolase/epimerase/oxygenase: folB (ACE193_06635).
  6-(Hydroxymethyl)-7,8-dihydropterin => 6-Hydroxymethyl-7,8-dihydropterin diphosphate. ATP + 6-(Hydroxymethyl)-7,8-dihydropterin <=> AMP + 6-Hydroxymethyl-7,8-dihydropterin diphosphate (R03503, EC 2.7.6.3). Catalysed by 2-amino-4-hydroxy-6-hydroxymethyldihydropteridine diphosphokinase: folK (ACE193_23820).
  6-(Hydroxymethyl)-7,8-dihydropterin => Dihydropteroate. 6-(Hydroxymethyl)-7,8-dihydropterin + 4-Aminobenzoate <=> Dihydropteroate + H2O (R03066, EC 2.5.1.15). Catalysed by dihydropteroate synthase: folP (ACE193_14485), folP (ACE193_14500).
  6-Hydroxymethyl-7,8-dihydropterin diphosphate => Dihydropteroate. 6-Hydroxymethyl-7,8-dihydropterin diphosphate + 4-Aminobenzoate <=> Diphosphate + Dihydropteroate (R03067, EC 2.5.1.15). Catalysed by dihydropteroate synthase: folP.
  7,8-Dihydroneopterin => 7,8-Dihydroxanthopterin. 7,8-Dihydroneopterin + Oxygen <=> 7,8-Dihydroxanthopterin + Formate + Glycolaldehyde (R11037, EC 1.13.11.81). Catalysed by 7,8-dihydroneopterin aldolase/epimerase/oxygenase: folB.
  7,8-Dihydroneopterin <=> 7,8-Dihydromonapterin (R11073, EC 5.1.99.8). Catalysed by 7,8-dihydroneopterin aldolase/epimerase/oxygenase: folB.

The pathway described above: Folate biosynthesis - Bernardetia aquimarina
KEGG pathway ber00790
Class: Metabolism > Metabolism of cofactors and vitamins
